AGORA2 Mageeibacillus indolicus 0009 5: Purine catabolism
Organism: Mageeibacillus indolicus 0009 5
8 reactions and 6 genes.
Reactions are grouped by the subsystem they have in other AGORA2 strains.

reaction | equation | compartment | EC | gene rule | PMID
Adenosine Deaminase | Adenosine + Water + proton => Inosine + Ammonium | cytoplasm | 3.5.4.4 | HMPREF1632_RS02980 | -
Purine-Nucleoside Phosphorylase (Inosine) | Inosine + hydrogenphosphate <=> Hypoxanthine + alpha-D-Ribose 1-phosphate | cytoplasm | 2.4.2.1, 2.4.2.15 | HMPREF1632_RS02970 | -
Purine-Nucleoside Phosphorylase (Deoxyinosine) | Deoxyinosine + hydrogenphosphate <=> 2-Deoxy-D-ribose 1-phosphate + Hypoxanthine | cytoplasm | 2.4.2.1, 2.4.2.4 | HMPREF1632_RS02970 | -
Purine-Nucleoside Phosphorylase (Deoxyadenosine) | 2-deoxyadenosine + hydrogenphosphate <=> 2-Deoxy-D-ribose 1-phosphate + Adenine | cytoplasm | 2.4.2.1 | HMPREF1632_RS02970 | -
Purine-Nucleoside Phosphorylase (Deoxyguanosine) | Deoxyguanosine + hydrogenphosphate <=> 2-Deoxy-D-ribose 1-phosphate + Guanine | cytoplasm | 2.4.2.1, 2.4.2.4 | HMPREF1632_RS02970 | -
Purine-Nucleoside Phosphorylase (Guanosine) | Guanosine + hydrogenphosphate <=> Guanine + alpha-D-Ribose 1-phosphate | cytoplasm | 2.4.2.1, 2.4.2.15 | HMPREF1632_RS02970 | -
adenosine hydrolase | Adenosine + Water => Adenine + D-ribose | cytoplasm | 3.2.2.8 | HMPREF1632_RS05120 or HMPREF1632_RS05125 | -
Xanthine phosphoribosyltransferase, reversible | Diphosphate + Xanthosine 5-phosphate <=> 5-Phospho-alpha-D-ribose 1-diphosphate + Xanthine | cytoplasm | 2.4.2.22, 2.4.2.8 | HMPREF1632_RS01815 or HMPREF1632_RS03595 | -